A KEGG organism pathway
Organism: Mycetomoellerius zeteki (Eukaryotes > Animals > Insects > Hymenoptera)
Projected from a reference pathway through KEGG orthologs, so not all of it need apply to this organism.
Only part of this genome's gene assignments is listed here.

Reaction sequence 1:
Step 1: Pantothenate => D-4'-Phosphopantothenate. ATP + Pantothenate <=> ADP + D-4'-Phosphopantothenate (R03018, EC 2.7.1.33). Catalysed by type II pantothenate kinase: 108727641, fbl (108730939).
Step 2: D-4'-Phosphopantothenate => (R)-4'-Phosphopantothenoyl-L-cysteine. ATP + D-4'-Phosphopantothenate + L-Cysteine <=> AMP + Diphosphate + (R)-4'-Phosphopantothenoyl-L-cysteine (R04230, EC 6.3.2.51). Catalysed by phosphopantothenate---cysteine ligase (ATP): Ppcs (108729715).
Step 3: (R)-4'-Phosphopantothenoyl-L-cysteine => Pantetheine 4'-phosphate. (R)-4'-Phosphopantothenoyl-L-cysteine <=> Pantetheine 4'-phosphate + CO2 (R03269, EC 4.1.1.36). Catalysed by phosphopantothenoylcysteine decarboxylase: Ppcdc (108724137).
Step 4: Pantetheine 4'-phosphate <=> Dephospho-CoA. ATP + Pantetheine 4'-phosphate <=> Diphosphate + Dephospho-CoA (R03035, EC 2.7.7.3). Catalysed by phosphopantetheine adenylyltransferase / dephospho-CoA kinase: Ppat-Dpck (108721671).
Step 5: Dephospho-CoA => CoA. ATP + Dephospho-CoA <=> ADP + CoA (R00130, EC 2.7.1.24). Catalysed by phosphopantetheine adenylyltransferase / dephospho-CoA kinase: Ppat-Dpck.

Reaction sequence 2:
Step 1: Uracil <=> 5,6-Dihydrouracil. 5,6-Dihydrouracil + NADP+ <=> Uracil + NADPH + H+ (R00978, EC 1.3.1.2). Catalysed by dihydropyrimidine dehydrogenase (NADP+): su(r) (108730366).
Step 2: 5,6-Dihydrouracil => 3-Ureidopropionate. 5,6-Dihydrouracil + H2O <=> 3-Ureidopropionate (R02269, EC 3.5.2.2). Catalysed by dihydropyrimidinase: CRMP (108722833).
Step 3: 3-Ureidopropionate => beta-Alanine. 3-Ureidopropionate + H2O <=> beta-Alanine + CO2 + Ammonia (R00905, EC 3.5.1.6). Catalysed by beta-ureidopropionase: pyd3 (108720586).
Step 4: New starting compound: Thymine => (R)-5,6-Dihydrothymine. (R)-5,6-Dihydrothymine + NADP+ <=> Thymine + NADPH + H+ (R01415, EC 1.3.1.2). Catalysed by dihydropyrimidine dehydrogenase (NADP+): su(r).
Step 5: (R)-5,6-Dihydrothymine => (R)-3-Ureidoisobutyrate. (R)-5,6-Dihydrothymine + H2O <=> (R)-3-Ureidoisobutyrate (R03055, EC 3.5.2.2). Catalysed by dihydropyrimidinase: CRMP.
Step 6: (R)-3-Ureidoisobutyrate => (R)-3-Amino-2-methylpropanoate. (R)-3-Ureidoisobutyrate + H2O <=> (R)-3-Amino-2-methylpropanoate + CO2 + Ammonia (R04666, EC 3.5.1.6). Catalysed by beta-ureidopropionase: pyd3.

Further reactions:
* L-Valine <=> 3-Methyl-2-oxobutanoic acid. L-Valine + 2-Oxoglutarate <=> 3-Methyl-2-oxobutanoic acid + L-Glutamate (R01214, EC 2.6.1.42). Catalysed by branched-chain amino acid aminotransferase: Bcat (108725851).
* 3-Aminopropanal => beta-Alanine. 3-Aminopropanal + NAD+ + H2O <=> beta-Alanine + NADH + H+ (R00904, EC 1.2.1.3). Catalysed by aldehyde dehydrogenase (NAD+): Aldh (108722794), 108723521.
* Pantetheine => Pantetheine 4'-phosphate. ATP + Pantetheine <=> ADP + Pantetheine 4'-phosphate (R02971, EC 2.7.1.33). Catalysed by type II pantothenate kinase: 108727641, fbl.
* N-((R)-Pantothenoyl)-L-cysteine => (R)-4'-Phosphopantothenoyl-L-cysteine. ATP + N-((R)-Pantothenoyl)-L-cysteine <=> ADP + (R)-4'-Phosphopantothenoyl-L-cysteine (R04391, EC 2.7.1.33). Catalysed by type II pantothenate kinase: 108727641, fbl.

The pathway described above: Pantothenate and CoA biosynthesis - Mycetomoellerius zeteki
KEGG pathway mzt00770
Class: Metabolism > Metabolism of cofactors and vitamins

Modules complete in this genome:
* Pyrimidine degradation, uracil => beta-alanine, thymine => 3-aminoisobutanoate (M00046)
* Coenzyme A biosynthesis, pantothenate => CoA (M00120)
